Nitrate reduction (assimilation) in Mucilaginibacter ginsenosidivorax

Class: Nitrogen metabolism. Proteins placed by automatic annotation (unreviewed entries).

Other members. Genes: nirB (FSB76_16770, A0A5B8W1D5)
